Organism: Lolium perenne
Source: MapMan bin assignment (PLAZA 5.0)

Genes assigned to this bin (6):
V3.Lp_chr3_0G19602, V3.Lp_chr4_0G25732, V3.Lp_chr1_0G7690, V3.Lp_chr4_0G22900, V3.Lp_chr4_0G7146, V3.Lp_chr4_0G3624

MapMan bin: Cytoskeleton organisation > microfilament network > myosin microfilament-based motor protein activities > myosin receptor (MyoB)
Identifier: 20.2.4.3
Parent bin: Cytoskeleton organisation > microfilament network > myosin microfilament-based motor protein activities
